Organism: Aerococcus agrisoli. Proteins placed by automatic annotation (unreviewed entries).

Sub-pathway: S-adenosyl-L-methionine from L-methionine
Step 1 of 1: methionine adenosyltransferase (EC 2.5.1.6). Genes: metK (EF384_03250, A0A3N4GFC8)
  L-methionine + ATP + H2O = S-adenosyl-L-methionine + phosphate + diphosphate [RHEA:21080]

Pathway: S-adenosyl-L-methionine biosynthesis (amino-acid biosynthesis) in Aerococcus agrisoli.
